EMBL GEMs Neorickettsia risticii str Illinois: Citric Acid Cycle
Organism: Neorickettsia risticii str Illinois
10 reactions and 8 genes.
The model file names no subsystems; reactions are grouped by the subsystem or pathway that their identifiers have in BiGG, VMH, KEGG or MetaCyc, so a group may be only a fragment of its pathway.

reaction | equation | compartment | EC | gene rule | PMID
Oxoglutarate dehydrogenase (dihydrolipoamide S-succinyltransferase) | CoA + S Succinyldihydrolipoamide -> Succinyl-CoA + Dihydrolipoamide | cytosol | 2.3.1.61 | WP_015816391.1 | -
Succinyl-CoA synthetase (ADP-forming) | ATP + CoA + Succinate <-> ADP + Phosphate + Succinyl-CoA | cytosol | 6.2.1.5 | WP_015816124.1 and WP_015816126.1 | -
2-Oxogluterate dehydrogenase | 2-Oxoglutarate + CoA + NAD+ -> CO2 + NADH + Succinyl-CoA | cytosol | 2.3.1.61 | WP_015816391.1 and WP_015816429.1 and WP_015816517.1 | -
Fumarase | Fumarate + H2O <-> L-Malate | cytosol | 4.2.1.2 | - | -
Malate dehydrogenase | L-Malate + NAD+ <-> H+ + NADH + Oxaloacetate | cytosol | 1.1.1.37 | WP_015816755.1 | -
Citrate synthase | Acetyl-CoA + H2O + Oxaloacetate -> Citrate + CoA + H+ | cytosol | 2.3.3.3 | WP_015816570.1 | -
Aconitase | Citrate <-> Isocitrate | cytosol | 4.2.1.3 | WP_015816447.1 | -
Aconitase (half-reaction B, Isocitrate hydro-lyase) | Cis-Aconitate + H2O <-> Isocitrate | cytosol | 4.2.1.3 | WP_015816447.1 | -
Aconitase (half-reaction A, Citrate hydro-lyase) | Citrate <-> Cis-Aconitate + H2O | cytosol | 4.2.1.3 | WP_015816447.1 | -
Ferredoxin oxidoreductase | 2-Oxoglutarate + CoA + Ferredoxin (oxidized form 4:2) -> CO2 + H+ + Succinyl-CoA + Ferredoxin (reduced form 4:2) | cytosol | - | - | -

Genes: WP_015816447.1, WP_015816391.1, WP_015816429.1, WP_015816517.1, WP_015816570.1, WP_015816755.1, WP_015816124.1, WP_015816126.1